D-ribose degradation in Neobacillus notoginsengisoli

Class: Carbohydrate metabolism. Proteins placed by automatic annotation (unreviewed entries).

Sub-pathway: D-ribose 5-phosphate from beta-D-ribopyranose
Step 1 of 2: D-ribose pyranase (EC 5.4.99.62). Genes: rbsD (D1B31_03065, A0A417YYH6)
  beta-D-ribopyranose = beta-D-ribofuranose [RHEA:25432]
Step 2 of 2: ribokinase (EC 2.7.1.15). Genes: rbsK (D1B31_13640, A0A417YSQ0), rbsK (D1B31_07955, A0A417YW82), rbsK (D1B31_03070, A0A417YXZ1)
  D-ribose + ATP = D-ribose 5-phosphate + ADP + H(+) [RHEA:13697]
